Organism: Limnobaculum zhutongyuii. Proteins placed by automatic annotation (unreviewed entries).

Sub-pathway: L-valine from pyruvate
Step 1 of 4: acetolactate synthase (EC 2.2.1.6). Genes: ilvN (EKN56_07720, A0A411WJC0), ilvB (EKN56_07725, A0A411WJC8), ilvI (EKN56_13965, A0A411WML7), EKN56_00850 (A0A411WR61), ilvN (EKN56_13960, A0A411WRB1)
  2 pyruvate + H(+) = (2S)-2-acetolactate + CO2 [RHEA:25249]
Step 2 of 4: ketol-acid reductoisomerase (NADP(+)) (EC 1.1.1.86); ketol-acid reductoisomerase [NAD(P)(+)] (EC 1.1.1.383). Genes: ilvC (EKN56_00885, A0A411WGD3)
  (2R)-2,3-dihydroxy-3-methylbutanoate + NADP(+) = (2S)-2-acetolactate + NADPH + H(+) [RHEA:22068]
  (2R,3R)-2,3-dihydroxy-3-methylpentanoate + NADP(+) = (S)-2-ethyl-2-hydroxy-3-oxobutanoate + NADPH + H(+) [RHEA:13493]
Step 3 of 4: dihydroxy-acid dehydratase (EC 4.2.1.9). Genes: ilvD (EKN56_20125, A0A411WQM3)
  (2R)-2,3-dihydroxy-3-methylbutanoate = 3-methyl-2-oxobutanoate + H2O [RHEA:24809]
Step 3 of 4: dihydroxy-acid dehydratase (EC 4.2.1.9). Genes: ilvD (EKN56_00865, A0A411WFM0)
  (2R)-2,3-dihydroxy-3-methylbutanoate = 3-methyl-2-oxobutanoate + H2O [RHEA:24809]
  (2R,3R)-2,3-dihydroxy-3-methylpentanoate = (S)-3-methyl-2-oxopentanoate + H2O [RHEA:27694]
Step 4 of 4: branched-chain-amino-acid transaminase (EC 2.6.1.42). Genes: ilvE (EKN56_00860, A0A411WFU9)
  L-valine + 2-oxoglutarate = 3-methyl-2-oxobutanoate + L-glutamate [RHEA:24813]
  L-isoleucine + 2-oxoglutarate = (S)-3-methyl-2-oxopentanoate + L-glutamate [RHEA:24801]
  L-leucine + 2-oxoglutarate = 4-methyl-2-oxopentanoate + L-glutamate [RHEA:18321]

Pathway: L-valine biosynthesis (amino-acid biosynthesis) in Limnobaculum zhutongyuii.
